# Protein export - Pontibacter korlensis
KEGG pathway pko03060
Organism: Pontibacter korlensis (Prokaryotes > Bacteria > Bacteroidota > Pontibacter)
Derived from the reference map by orthology, which does not show that the pathway is active here.
Class: Genetic Information Processing > Folding, sorting and degradation

[Genes]
- PKOR_08570: preprotein translocase subunit SecY [K03076]
- PKOR_08405: preprotein translocase [K03073]
- PKOR_18765: preprotein translocase subunit SecG [K03075]
- PKOR_08970: preprotein translocase subunit SecD [K12257]
- PKOR_06845: preprotein translocase subunit YajC [K03210]
- PKOR_17250: membrane protein [K03217]
- secA (PKOR_08685): preprotein translocase subunit SecA [K03070; EC 7.4.2.8]
- PKOR_19520: signal recognition particle [K03106; EC 3.6.5.4]
- PKOR_05345: cell division protein FtsY [K03110]
- PKOR_03905: preprotein translocase subunit TatA [K03116]
- PKOR_03910: preprotein translocase subunit TatA [K03116]
- PKOR_14420: preprotein translocase subunit TatA [K03116]
- PKOR_06110: preprotein translocase subunit TatC [K03118]
- PKOR_14815: aminodeoxychorismate synthase [K03100; EC 3.4.21.89]
- PKOR_17210: aminodeoxychorismate synthase [K03100; EC 3.4.21.89]
- PKOR_06400: signal peptidase [K03101; EC 3.4.23.36]
